MapMan bin: Redox homeostasis > tocopherol biosynthesis > MPBQ-methyltransferase (VTE3)
Species: Vanilla planifolia
Database: MapMan bin assignment (PLAZA 5.0)
Identifier: 10.6.4
Parent bin: Redox homeostasis > tocopherol biosynthesis

Genes assigned to this bin (1):
- HPP92_015633
